RNA biosynthesis > DNA-dependent RNA polymerase (Pol) complexes > Pol I-V shared regulatory components > subunit 7
Oryza alta, MapMan bin assignment (PLAZA 5.0)

Identifier: 15.1.6.5
Parent bin: RNA biosynthesis > DNA-dependent RNA polymerase (Pol) complexes > Pol I-V shared regulatory components

Genes assigned to this bin (5):
GWHGAZTO032841, GWHGAZTO033352, GWHGAZTO081882, GWHGAZTO082413, GWHGAZTO083629
